Suberin biosynthesis

Organism: Solanum lycopersicum
Source: Plant Reactome R-SLY-1119418; GO: suberin biosynthetic process (GO:0010345)

Inferred computationally, by protein orthology, from the curated rice pathway; names of forms and residue numbers follow that pathway's proteins.

Part of: Secondary metabolism

Steps, following the curated links (steps without a link are placed after those that make their inputs):

(1) Phenylalanine ammonia-lyase
Equation: L-Phe → NH3 + trans-cinnamate
Compartment: cytosol
Catalysed by: Homologues of phenylalanine ammonia-lyase (LOC_OS04G43760.1), phenylalanine ammonia-lyase activity (EC 4.3.1.24)
Where:
  L-Phe = L-phenylalanine zwitterion
  trans-cinnamate = trans-cinnamic acid
  Homologues of phenylalanine ammonia-lyase (LOC_OS04G43760.1) = any of Solyc03g042560.2, Solyc00g282510.2, Solyc03g071857.1, Solyc03g036470.2, PAL2, Solyc10g011920.2, PAL5, Solyc03g078280.2, LOC101243631, LOC101243656
Follows, from another pathway: aromatic amino acid transferase (in Phenylalanine biosynthesis I)
Followed by: step 2

(2) Trans-cinnamate 4-monooxygenase
Equation: trans-cinnamate + O2 + NADPH + H+ → H2O + NADP+ + 4-coumarate
Compartment: cytosol
Catalysed by: Solyc06g082535.1, trans-cinnamate 4-monooxygenase activity (EC 1.14.14.91)
Where:
  4-coumarate = trans-4-coumaric acid

(3) ferulate+coenzyme A+ATP->feruloyl-CoA+AMP+diphosphate
Equation: ATP + CoA-SH + ferulate → AMP + PPi + feruloyl-CoA
Compartment: cytosol
Catalysed by: AMP-binding domain containing protein (LOC_OS02G46970.1), CoA-ligase activity
Where:
  CoA-SH = coenzyme A(4-)
  ferulate = trans-ferulic acid
  feruloyl-CoA = trans-feruloyl-CoA
  AMP-binding domain containing protein (LOC_OS02G46970.1) = any of LOC101251363, Homologues of 4 coumarate-CoA ligase like 1 (LOC_OS08G14760.1)
  Homologues of 4 coumarate-CoA ligase like 1 (LOC_OS08G14760.1) = any of 4CL, LOC101245039, LOC101251197, LOC101248210

(4) caffeate+coenzyme A+ATP->caffeoyl-CoA+AMP+diphosphate
Equation: ATP + CoA-SH + caffeate → AMP + PPi + caffeoyl-CoA
Compartment: cytosol
Catalysed by: AMP-binding domain containing protein (LOC_OS02G46970.1), CoA-ligase activity
Where:
  caffeate = cis-caffeic acid

Members (16): 4CL, LOC101243631, LOC101243656, LOC101245039, LOC101248210, LOC101251197, LOC101251363, PAL2, PAL5, Solyc00g282510.2, Solyc03g036470.2, Solyc03g042560.2, Solyc03g071857.1, Solyc03g078280.2, Solyc06g082535.1, Solyc10g011920.2